# Herpes simplex virus 1 infection - Vulpes vulpes (red fox)
KEGG pathway vvp05168
Organism: Vulpes vulpes (red fox) (Eukaryotes > Animals > Mammals > Carnivora)
Projected from a reference pathway through KEGG orthologs, so not all of it need apply to this organism.
Class: Human Diseases > Infectious disease: viral

Herpes simplex virus 1(HSV-1) is a common human pathogen, which initially infects orofacial mucosal surfaces. The virus replicates in epithelial cells at these sites, causing clinically overt disease characterized by vesicular lesions. HSV-1 then penetrates to the nervous system and establishes latency in sensory neurons. Throughout the lifetime of the host, HSV-1 may reactivate from its latent state and reinitiate a lytic infection cycle. HSV-1 has developed various mechanisms to escape its host innate immune responses and increased its capacity to replicate and to persist. ICP34.5, ICP0, ICP27, Us11 and Vhs (UL41) are the proteins involved in viral interference.

[Interactions and regulation (reference wiring, genes placed by orthology)]
Key: -> activation, -| inhibition, => induced expression, =| repressed expression, --- binding, -+- dissociation, ..> indirect effect, -/- lost interaction, ... state change.
LTA -> TNFRSF14
TNFRSF14 -> TRAF2/TRAF5
TRAF2/TRAF5 ..> CHUK/IKBKB/IKBKG (phosphorylation)
CHUK/IKBKB/IKBKG phosphorylates NFKBIA
TNFSF14 -> TNFRSF14
PILRA/112912824 [PILR]/112935721 [PILR] --- PTPN11/112926139 [PTPN11]
the complex of ITGA5 + ITGB3 -> SRC
SRC -> SYK
SYK -> CARD9
CARD9 -> IRF3
IRF3 => IFNB1
TLR2 -> MYD88
MYD88 -> the complex of IRAK4 + IRAK1 + TRAF6
the complex of IRAK4 + IRAK1 + TRAF6 -> CHUK; the complex of TAB1/TAB2 + MAP3K7
the complex of TAB1/TAB2 + MAP3K7 -> CHUK/IKBKB/IKBKG
CHUK -> IRF7
IRF7 => 112911635 [IFNA] group (112911635 [IFNA], 112911642 [IFNA], 112911646 [IFNA], 112911647 [IFNA], 112911648 [IFNA], 112911649 [IFNA], 112921941 [IFNA], 112921942 [IFNA], 112921945 [IFNA]); IFNB1
NFKB1/RELA => BIRC3/BIRC2; NFKB1; RELA; 112918107 [CCL2]
C3 --- C5; CFP
TLR9 -> MYD88
TLR3 -> TICAM1
TICAM1 -> the complex of IRAK4 + IRAK1 + TRAF6
NFKB1/RELA => IL1B; CCL5; IL6; TNF; IL12A/IL12B
RIGI -> MAVS
MAVS -> the complex of IRAK4 + IRAK1 + TRAF6; TRAF3
TRAF3 -> the complex of IKBKE + TBK1
the complex of IKBKE + TBK1 -> IRF3/IRF7 (phosphorylation)
IRF3/IRF7 => 112911635 [IFNA] group; IFNB1
IFIH1 -> MAVS
CGAS -> Cyclic GMP-AMP
Cyclic GMP-AMP -> STING1
STING1 --- TBK1
TBK1 -> IRF3/IRF7
EIF2AK1 group (EIF2AK1, EIF2AK2, EIF2AK3, EIF2AK4) phosphorylates EIF2S1
OAS1/OAS3 -> 2-5A
2-5A -> RNASEL
PPP1CB/PPP1CA/PPP1CC -| EIF2S1 (dephosphorylation)
IFNB1 group (IFNB1, 112911635 [IFNA], 112911642 [IFNA], 112911646 [IFNA], 112911647 [IFNA], 112911648 [IFNA], 112911649 [IFNA], 112921941 [IFNA], 112921942 [IFNA], 112921945 [IFNA]) -> IFNAR1/IFNAR2
IFNAR1/IFNAR2 --- JAK1/TYK2
JAK1/TYK2 -> STAT1/STAT2 (phosphorylation)
STAT1/STAT2 => BST2; EIF2AK1 group; OAS1/OAS3
IFNG -> IFNGR1/IFNGR2
IFNGR1/IFNGR2 --- JAK1/JAK2
JAK1/JAK2 -> STAT1 (phosphorylation)
STAT1 => BST2; EIF2AK1 group; OAS1/OAS3
SOCS3 -| JAK1/TYK2
IRF9 --- STAT1/STAT2
the complex of TAP1/TAP2 + TAPBP --- the complex of PDIA3 + CALR
the complex of PDIA3 + CALR --- 112913580 [MHC1] group (112913580 [MHC1], 112913584 [MHC1], 112913586 [MHC1], 112912180 [MHC1], 112913727 [MHC1])
112913580 [MHC1] group --- B2M
CD74 --- 112914136 [MHC2] group (112914136 [MHC2], 112914199 [MHC2], 112913647 [MHC2], 112913648 [MHC2], 112913861 [MHC2], 112913864 [MHC2], 112913867 [MHC2], 112913868 [MHC2], 112912663 [MHC2], 112912664 [MHC2])
SRPK1 -> SRSF1 group (SRSF1, SRSF2, SRSF3, SRSF5, SRSF4, SRSF6, SRSF7, SRSF9) (phosphorylation)
SRSF1 group -/- NXF1 group (NXF1, NXF3, 112925667 [NXF], 112925669 [NXF], 112925705 [NXF])
PIK3CD group (PIK3CD, PIK3CA, PIK3CB, PIK3R3, PIK3R2, PIK3R1) -> Phosphatidylinositol-3,4,5-trisphosphate
Phosphatidylinositol-3,4,5-trisphosphate -> AKT2/AKT1/AKT3
AKT2/AKT1/AKT3 -| the complex of TSC1 + TSC2
the complex of TSC1 + TSC2 -| RHEB
RHEB -> MTOR
MTOR -| EIF4EBP1
FASLG -> FAS
FAS -> FADD
FADD -> CASP8
CASP8 -> CASP3; BID
BID -> BAX; BAK1
BAX -> CYCS/112916549 [CYC]
CYCS/112916549 [CYC] -> CASP9
CASP9 -> CASP3
BAK1 -> CYCS/112916549 [CYC]
TNF -> TNFRSF1A
TNFRSF1A -> TRADD (indirect effect)
TRADD -> FADD
BAD -| BCL2; BCL2L1
BCL2 -| BAK1
APAF1 -> CASP9

[Genes]
LTA (112913802): lymphotoxin-alpha [K05468]
TNFSF14 (112911825): tumor necrosis factor ligand superfamily member 14 isoform X1 [K05477]
TNFRSF14 (112924719): tumor necrosis factor receptor superfamily member 14 isoform X1 [K05152]
TRAF2 (112906881): TNF receptor-associated factor 2 [K03173; EC 2.3.2.27]
TRAF5 (112907150): TNF receptor-associated factor 5 isoform X1 [K09849]
IKBKB (112916156): inhibitor of nuclear factor kappa-B kinase subunit beta isoform X1 [K07209; EC 2.7.11.10]
CHUK (112914804): inhibitor of nuclear factor kappa-B kinase subunit alpha isoform X1 [K04467; EC 2.7.11.10]
IKBKG (112911512): NF-kappa-B essential modulator isoform X1 [K07210]
NFKBIA (112935347): NF-kappa-B inhibitor alpha [K04734]
NFKB1 (112908352): nuclear factor NF-kappa-B p105 subunit isoform X1 [K02580]
RELA (112924254): transcription factor p65 isoform X1 [K04735]
BIRC3 (112925935): baculoviral IAP repeat-containing protein 3 [K16060]
BIRC2 (112925936): baculoviral IAP repeat-containing protein 2 [K16060]
112918107: C-C motif chemokine 2 [K14624]
NECTIN1 (112920316): nectin-1 [K06081]
NECTIN2 (112931233): nectin-2 isoform X1 [K06531]
112912824: paired immunoglobulin-like type 2 receptor beta [K15411]
PILRA (112935680): paired immunoglobulin-like type 2 receptor alpha [K15411]
112935721: paired immunoglobulin-like type 2 receptor beta [K15411]
112926139: tyrosine-protein phosphatase non-receptor type 11-like [K07293; EC 3.1.3.48]
PTPN11 (112935165): tyrosine-protein phosphatase non-receptor type 11 isoform X1 [K07293; EC 3.1.3.48]
ITGA5 (112911311): integrin alpha-5 [K06484]
ITGB3 (112920636): integrin beta-3 [K06493]
SRC (112928171): proto-oncogene tyrosine-protein kinase Src isoform X1 [K05704; EC 2.7.10.2]
SYK (112908642): tyrosine-protein kinase SYK isoform X1 [K05855; EC 2.7.10.2]
CARD9 (112906963): caspase recruitment domain-containing protein 9 [K12794]
IRF3 (112931284): interferon regulatory factor 3 isoform X1 [K05411]
IFNB1 (112921940): interferon beta [K05415]
TP53 (112924853): cellular tumor antigen p53 [K04451]
C3 (112911820): complement C3 isoform X1 [K03990]
C5 (112923109): complement C5 isoform X1 [K03994]
CFP (112907275): properdin [K15412]
TLR2 (112933419): toll-like receptor 2 [K10159]
TLR9 (112908648): toll-like receptor 9 [K10161]
MYD88 (112921656): myeloid differentiation primary response protein MyD88 [K04729]
IRF7 (112914606): interferon regulatory factor 7 [K09447]
TLR3 (112934769): toll-like receptor 3 isoform X1 [K05401]
TICAM1 (112935599): TIR domain-containing adapter molecule 1 [K05842]
IRAK4 (112921061): interleukin-1 receptor-associated kinase 4 [K04733; EC 2.7.11.1]
IRAK1 (112911496): interleukin-1 receptor-associated kinase 1 [K04730; EC 2.7.11.1]
TRAF6 (112930471): TNF receptor-associated factor 6 [K03175; EC 2.3.2.27]
MAP3K7 (112923157): mitogen-activated protein kinase kinase kinase 7 isoform X1 [K04427; EC 2.7.11.25]
TAB1 (112933980): TGF-beta-activated kinase 1 and MAP3K7-binding protein 1 [K04403]
TAB2 (112919509): TGF-beta-activated kinase 1 and MAP3K7-binding protein 2 [K04404]
IL1B (112916797): interleukin-1 beta [K04519]
CCL5 (112918099): C-C motif chemokine 5 [K12499]
IL6 (112915865): interleukin-6 [K05405]
TNF (112913803): tumor necrosis factor [K03156]
IL12A (112933314): interleukin-12 subunit alpha isoform X1 [K05406]
IL12B (112928651): interleukin-12 subunit beta [K05425]
RIGI (112927563): probable ATP-dependent RNA helicase DDX58 [K12646; EC 5.6.2.6]
IFIH1 (112916461): interferon-induced helicase C domain-containing protein 1 [K12647; EC 5.6.2.6]
MAVS (112930079): mitochondrial antiviral-signaling protein [K12648]
TRAF3 (112930285): TNF receptor-associated factor 3 isoform X1 [K03174]
IKBKE (112914364): inhibitor of nuclear factor kappa-B kinase subunit epsilon isoform X1 [K07211; EC 2.7.11.10]
TBK1 (112922304): serine/threonine-protein kinase TBK1 isoform X1 [K05410; EC 2.7.11.10]
112911635: interferon alpha-1/2-like [K05414]
112911642: interferon alpha-3-like [K05414]
112911646: interferon alpha-1/2 [K05414]
112911647: interferon alpha-1/2-like [K05414]
112911648: interferon alpha-1/2 [K05414]
112911649: interferon alpha-1/2-like [K05414]
112921941: interferon alpha-1/2-like [K05414]
112921942: interferon alpha-1/2-like [K05414]
112921945: interferon alpha-2-like [K05414]
CGAS (112926356): cyclic GMP-AMP synthase isoform X1 [K17834; EC 2.7.7.86]
STING1 (112933944): stimulator of interferon genes protein isoform X1 [K12654]
PPP1CB (112933024): serine/threonine-protein phosphatase PP1-beta catalytic subunit [K06269; EC 3.1.3.16]
PPP1CA (112924187): serine/threonine-protein phosphatase PP1-alpha catalytic subunit [K06269; EC 3.1.3.16]
PPP1CC (112935190): serine/threonine-protein phosphatase PP1-gamma catalytic subunit isoform X1 [K06269; EC 3.1.3.16]
EIF2AK1 (112909999): eukaryotic translation initiation factor 2-alpha kinase 1 [K16194; EC 2.7.11.1]
EIF2AK2 (112935312): interferon-induced, double-stranded RNA-activated protein kinase [K16195; EC 2.7.11.1]
EIF2AK3 (112916653): eukaryotic translation initiation factor 2-alpha kinase 3 [K08860; EC 2.7.11.1]
EIF2AK4 (112919935): eIF-2-alpha kinase GCN2 isoform X1 [K16196; EC 2.7.11.1]
EIF2S1 (112927184): eukaryotic translation initiation factor 2 subunit 1 [K03237]
EIF2B1 (112933813): translation initiation factor eIF-2B subunit alpha [K03239]
EIF2B2 (112927285): translation initiation factor eIF-2B subunit beta [K03754]
EIF2B3 (112914796): translation initiation factor eIF-2B subunit gamma isoform X1 [K03241]
EIF2B4 (112908528): translation initiation factor eIF-2B subunit delta isoform X1 [K03680]
EIF2B5 (112926251): translation initiation factor eIF-2B subunit epsilon isoform X1 [K03240]
OAS1 (112935202): 2'-5'-oligoadenylate synthase 1 [K14216; EC 2.7.7.84]
OAS3 (112935211): 2'-5'-oligoadenylate synthase 3 [K14216; EC 2.7.7.84]
RNASEL (112921799): 2-5A-dependent ribonuclease isoform X1 [K01165]
HCFC1 (112911506): host cell factor 1 isoform X1 [K14966]
HCFC2 (112930660): host cell factor 2 [K27390]
POU2F3 (112920314): POU domain, class 2, transcription factor 3 [K09364]
POU2F1 (112923504): POU domain, class 2, transcription factor 1 isoform X1 [K09364]
POU2F2 (112931385): POU domain, class 2, transcription factor 2 isoform X1 [K09364]
IFNAR1 (112909256): interferon alpha/beta receptor 1 [K05130]
IFNAR2 (112909270): interferon alpha/beta receptor 2 isoform X1 [K05131]
SOCS3 (112920856): suppressor of cytokine signaling 3 [K04696]
JAK1 (112907887): tyrosine-protein kinase JAK1 [K11217; EC 2.7.10.2]
TYK2 (112909637): non-receptor tyrosine-protein kinase TYK2 isoform X1 [K11219; EC 2.7.10.2]
STAT1 (112922923): signal transducer and activator of transcription 1-alpha/beta isoform X1 [K11220]
STAT2 (112922378): signal transducer and activator of transcription 2 isoform X1 [K11221]
IRF9 (112926537): LOW QUALITY PROTEIN: interferon regulatory factor 9 [K04693]
ZNF23 (112929530): zinc finger protein 23 [K09228]
ZNF133 (112922724): zinc finger protein 133 isoform X1 [K09228]
ZNF551 (112908784): LOW QUALITY PROTEIN: zinc finger protein 551-like [K09228]
112908785: zinc finger protein 211-like isoform X1 [K09228]
112908786: zinc finger protein 154-like [K09228]
ZNF324 (112908792): zinc finger protein 324A-like isoform X1 [K09228]
112908796: zinc finger protein 324A-like [K09228]
112909965: LOW QUALITY PROTEIN: zinc finger protein 33B-like [K09228]
ZNF12 (112909981): LOW QUALITY PROTEIN: zinc finger protein 12 [K09228]
112912693: zinc finger protein 345-like [K09228]
112912714: zinc finger protein 724-like [K09228]
112912778: zinc finger protein 883-like [K09228]
ZNF768 (112929239): zinc finger protein 768 [K09228]
112929240: zinc finger protein 501 isoform X1 [K09228]
ZNF688 (112929345): zinc finger protein 688 [K09228]
112929346: LOW QUALITY PROTEIN: zinc finger protein 785-like [K09228]
RBAK (112929362): RB-associated KRAB zinc finger protein [K09228]
ZNF436 (112930140): zinc finger protein 436 isoform X1 [K09228]
ZNF175 (112931237): zinc finger protein 175 isoform X1 [K09228]
ZNF229 (112931279): zinc finger protein 229 isoform X1 [K09228]
ZNF285 (112931280): zinc finger protein 285 [K09228]
ZNF180 (112931304): zinc finger protein 180 isoform X1 [K09228]
112931307: zinc finger protein 260-like [K09228]
ZNF112 (112931316): zinc finger protein 112 isoform X1 [K09228]
112931318: zinc finger protein 227-like [K09228]
ZNF45 (112931319): zinc finger protein 45 isoform X1 [K09228]
ZNF235 (112931320): LOW QUALITY PROTEIN: zinc finger protein 235 [K09228]
ZNF283 (112931321): LOW QUALITY PROTEIN: zinc finger protein 283 [K09228]
ZNF404 (112931322): zinc finger protein 404 [K09228]
112931323: zinc finger protein-like [K09228]
ZNF484 (112908803): zinc finger protein 484 [K09228]
ZNF132 (112908822): zinc finger protein 132 [K09228]
112908823: zinc finger protein 850-like isoform X1 [K09228]
112908825: zinc finger protein 418-like [K09228]
112908826: putative uncharacterized zinc finger protein 814 [K09228]
112908827: zinc finger protein 256-like [K09228]
ZNF606 (112908828): zinc finger protein 606 [K09228]
112908829: zinc finger protein 345-like isoform X1 [K09228]
ZNF135 (112908830): zinc finger protein 135 [K09228]
ZNF8 (112908833): zinc finger protein 8 [K09228]
112908837: zinc finger protein OZF-like [K09228]
ZNF671 (112908843): zinc finger protein 671 isoform X1 [K09228]
112908845: zinc finger protein 132-like [K09228]
ZNF584 (112908846): zinc finger protein 584 isoform X1 [K09228]
ZNF544 (112908861): LOW QUALITY PROTEIN: zinc finger protein 544 [K09228]
ZNF169 (112908870): zinc finger protein 169 isoform X1 [K09228]
ZNF853 (112910015): zinc finger protein 853 [K09228]
ZNF316 (112910016): zinc finger protein 316 [K09228]
112912810: zinc finger protein 324A-like [K09228]
ZFP1 (112915670): zinc finger protein 1 homolog isoform X1 [K09228]
ZNF677 (112931413): zinc finger protein 677 [K09228]
112931414: zinc finger protein 268-like isoform X1 [K09228]
ZNF613 (112931415): zinc finger protein 613 isoform X1 [K09228]
112908069: LOW QUALITY PROTEIN: zinc finger protein 791-like [K09228]
ZNF333 (112908077): zinc finger protein 333 isoform X1 [K09228]
112908090: LOW QUALITY PROTEIN: zinc finger protein 709-like [K09228]
112911911: zinc finger protein OZF-like isoform X1 [K09228]
ZNF550 (112911912): zinc finger protein 550 [K09228]
ZNF304 (112911917): zinc finger protein 304 [K09228]
112911918: zinc finger protein 883-like [K09228]
ZNF772 (112911919): zinc finger protein 772 [K09228]
112911920: zinc finger protein 773-like isoform X1 [K09228]
112911926: LOW QUALITY PROTEIN: zinc finger protein with KRAB and SCAN domains 7-like [K09228]
112911928: zinc finger protein 549-like [K09228]
ZNF777 (112916238): zinc finger protein 777 [K09228]
ZNF282 (112916239): LOW QUALITY PROTEIN: zinc finger protein 282 [K09228]
ZNF212 (112916240): zinc finger protein 212 isoform X1 [K09228]
ZNF398 (112916242): zinc finger protein 398 isoform X1 [K09228]
ZNF425 (112916243): zinc finger protein 425 isoform X1 [K09228]
ZNF786 (112916244): zinc finger protein 786 [K09228]
ZNF746 (112916257): zinc finger protein 746 [K09228]
ZNF783 (112916258): protein ZNF783 [K09228]
ZNF597 (112923256): zinc finger protein 597 [K09228]
ZNF189 (112930816): zinc finger protein 189 isoform X1 [K09228]
112931418: zinc finger protein 347-like [K09228]
112931419: zinc finger protein 677-like isoform X1 [K09228]
112931420: zinc finger protein 84-like [K09228]
112931421: zinc finger protein 677-like [K09228]
ZNF577 (112931422): zinc finger protein 577 [K09228]
112931430: LOW QUALITY PROTEIN: zinc finger protein 432-like [K09228]
ZNF473 (112931455): zinc finger protein 473 isoform X1 [K09228]
112931488: uncharacterized protein LOC112931488 [K09228]
112931489: LOW QUALITY PROTEIN: zinc finger protein 84-like [K09228]
112931545: zinc finger protein 226-like [K09228]
ZNF334 (112931941): zinc finger protein 334 [K09228]
112907541: zinc finger protein 883-like isoform X1 [K09228]
ZNF74 (112907542): zinc finger protein 74 isoform X1 [K09228]
ZFP92 (112911470): zinc finger protein 92 homolog isoform X1 [K09228]
112912880: zinc finger protein 420-like [K09228]
112932474: zinc finger protein 354B isoform X1 [K09228]
ZNF454 (112932475): zinc finger protein 454-like isoform X1 [K09228]
112908148: zinc finger protein 709-like [K09228]
112908157: zinc finger protein 709-like [K09228]
ZNF331 (112909428): zinc finger protein 331 [K09228]
112909435: zinc finger protein 471 isoform X1 [K09228]
ZNF71 (112909437): zinc finger protein 470 isoform X1 [K09228]
ZNF667 (112909438): zinc finger protein 667 isoform X1 [K09228]
ZNF583 (112909439): zinc finger protein 583 isoform X1 [K09228]
ZNF582 (112909440): zinc finger protein 582 isoform X1 [K09228]
112924919: zinc finger protein 883-like isoform X1 [K09228]
ZNF286A (112924920): zinc finger protein 286A [K09228]
ZNF624 (112924921): zinc finger protein 624 [K09228]
ZFP69B (112908200): zinc finger protein 69 homolog B isoform X1 [K09228]
ZFP69 (112908201): zinc finger protein 69 homolog isoform X1 [K09228]
ZNF684 (112908244): zinc finger protein 684 isoform X1 [K09228]
ZFP57 (112912128): zinc finger protein 57 homolog [K09228]
112925542: zinc finger protein 596-like [K09228]
ZNF596 (112925543): zinc finger protein 596 isoform X1 [K09228]
ZNF558 (112909647): zinc finger protein 557 isoform X1 [K09228]
ZNF317 (112909660): zinc finger protein 317 [K09228]
ZNF514 (112916626): zinc finger protein 514-like isoform X1 [K09228]
112927382: LOW QUALITY PROTEIN: zinc finger protein 33B-like [K09228]
112927383: zinc finger protein 2 homolog isoform X1 [K09228]
ZNF37A (112927385): zinc finger protein 37A isoform X1 [K09228]
ZNF25 (112927386): zinc finger protein 25 isoform X1 [K09228]
ZNF275 (112911505): zinc finger protein 275 [K09228]
112921525: uncharacterized protein LOC112921525 [K09228]
ZNF662 (112921602): zinc finger protein 662 isoform X1 [K09228]
112909720: zinc finger protein 699 isoform X1 [K09228]
112909721: zinc finger protein 426-like [K09228]
ZNF177 (112909723): zinc finger protein 177 [K09228]
ZNF846 (112909724): zinc finger protein 846 isoform X1 [K09228]
112911116: zinc finger protein 252 isoform X1 [K09228]
ZNF250 (112911121): zinc finger protein 250-like isoform X1 [K09228]
ZNF34 (112911124): zinc finger protein 34 isoform X1 [K09228]
ZNF248 (112912457): zinc finger protein 248 isoform X1 [K09228]
ZNF713 (112934104): zinc finger protein 713 [K09228]
ZNF205 (112909067): zinc finger protein 205 isoform X1 [K09228]
ZNF311 (112910269): zinc finger protein 311 isoform X1 [K09228]
ZNF184 (112910276): zinc finger protein 184 isoform X1 [K09228]
112911588: zinc finger protein 84 isoform X1 [K09228]
ZNF605 (112911590): zinc finger protein 605 isoform X1 [K09228]
ZNF140 (112911592): zinc finger protein 140 isoform X1 [K09228]
ZNF10 (112911594): LOW QUALITY PROTEIN: zinc finger protein 10 [K09228]
ZNF891 (112911613): LOW QUALITY PROTEIN: zinc finger protein 891 [K09228]
ZNF214 (112927107): zinc finger protein 214 isoform X1 [K09228]
ZNF300 (112927157): zinc finger protein 300 isoform X1 [K09228]
ZNF623 (112911133): zinc finger protein 623 [K09228]
ZNF517 (112911166): zinc finger protein 7 [K09228]
ZNF641 (112921086): zinc finger protein 641 [K09228]
ZNF79 (112927903): zinc finger protein 79 isoform X1 [K09228]
112928315: LOW QUALITY PROTEIN: zinc finger protein 345-like [K09228]
112928380: zinc finger protein 780A-like isoform X1 [K09228]
112928428: zinc finger protein 181-like isoform X1 [K09228]
ZNF383 (112928509): zinc finger protein 383 [K09228]
ZNF829 (112928516): zinc finger protein 829 isoform X1 [K09228]
ZNF793 (112928518): zinc finger protein 793 isoform X1 [K09228]
ZNF555 (112935538): zinc finger protein 555 [K09228]
112935539: zinc finger protein 556-like [K09228]
112935554: zinc finger protein 77-like isoform X1 [K09228]
ZNF200 (112909105): zinc finger protein 200 isoform X1 [K09228]
ZNF630 (112907253): zinc finger protein 630 isoform X1 [K09228]
ZNF41 (112907263): zinc finger protein 41 [K09228]
ZNF81 (112907267): zinc finger protein 81 isoform X1 [K09228]
ZNF674 (112907268): zinc finger protein 674 isoform X1 [K09228]
ZNF182 (112907270): zinc finger protein 182 isoform X1 [K09228]
ZNF157 (112907273): zinc finger protein 157 isoform X1 [K09228]
ZNF510 (112908693): zinc finger protein 510 [K09228]
ZNF782 (112908694): zinc finger protein 782 [K09228]
ZNF658 (112912585): LOW QUALITY PROTEIN: zinc finger protein 658 [K09228]
112912649: zinc finger protein 345-like [K09228]
112916849: zinc finger protein 850-like [K09228]
112928472: zinc finger protein 585A isoform X1 [K09228]
ZNF607 (112928474): zinc finger protein 850-like [K09228]
ZNF568 (112928476): zinc finger protein 568 isoform X1 [K09228]
112928477: zinc finger protein 569 [K09228]
ZNF571 (112928479): zinc finger protein 571 [K09228]
ZNF420 (112928480): zinc finger protein 420 isoform X1 [K09228]
ZNF567 (112928483): zinc finger protein 567 [K09228]
ZNF875 (112928484): Krueppel-related zinc finger protein 1 isoform X1 [K09228]
ZNF792 (112928485): zinc finger protein 792 isoform X1 [K09228]
ZNF790 (112928487): zinc finger protein 790 isoform X1 [K09228]
ZNF461 (112928491): zinc finger protein 461 isoform X1 [K09228]
ZNF527 (112928493): zinc finger protein 527 isoform X1 [K09228]
ZNF599 (112928494): zinc finger protein 599 isoform X1 [K09228]
112928495: zinc finger protein 82 homolog isoform X1 [K09228]
ZNF570 (112928498): zinc finger protein 570 [K09228]
ZNF382 (112928500): zinc finger protein 382 isoform X1 [K09228]
ZFP30 (112928503): zinc finger protein 30 homolog isoform X1 [K09228]
ZNF529 (112928504): zinc finger protein 529 [K09228]
ZNF565 (112928505): zinc finger protein 565 [K09228]
112929329: zinc finger protein 300-like isoform X1 [K09228]
ZFP90 (112929456): zinc finger protein 90 homolog [K09228]
112919008: zinc finger protein 419-like [K09228]
ZFP37 (112923068): zinc finger protein 37 homolog isoform X1 [K09228]
ZNF354A (112932428): zinc finger protein 354A isoform X1 [K09228]
ZNF354C (112932463): zinc finger protein 354C [K09228]
112932839: zinc finger protein 705A-like isoform X1 [K09228]
ZNF502 (112913165): zinc finger protein 502 [K09228]
112909358: zinc finger protein 345-like [K09228]
112909359: zinc finger protein 675-like [K09228]
112911927: zinc finger protein 599-like [K09228]
ZNF485 (112913470): zinc finger protein 485 [K09228]
112908147: zinc finger protein 14-like isoform X1 [K09228]
112909708: zinc finger protein 2 homolog [K09228]
112912593: LOW QUALITY PROTEIN: zinc finger protein 420-like [K09228]
112912594: LOW QUALITY PROTEIN: zinc finger protein 678-like [K09228]
112912651: LOW QUALITY PROTEIN: zinc finger protein 493-like [K09228]
112912655: LOW QUALITY PROTEIN: zinc finger protein 493-like [K09228]
112928779: zinc finger protein 33B-like isoform X1 [K09228]
112909988: zinc finger protein OZF-like isoform X1 [K09228]
112908848: zinc finger protein 502-like isoform X1 [K09228]
112912741: zinc finger protein 264-like [K09228]
BST2 (112913109): bone marrow stromal antigen 2 [K06731]
IFNG (112922237): interferon gamma [K04687]
IFNGR1 (112919471): interferon gamma receptor 1 [K05132]
IFNGR2 (112909266): interferon gamma receptor 2 isoform X1 [K05133]
JAK2 (112922148): tyrosine-protein kinase JAK2 isoform X1 [K04447; EC 2.7.10.2]
DAXX (112913887): death domain-associated protein 6 isoform X1 [K02308]
SP100 (112925462): nuclear body protein SP140-like protein [K15413]
PML (112918012): protein PML [K10054; EC 2.3.2.-]
TAP1 (112913865): antigen peptide transporter 1 [K05653; EC 7.4.2.14]
TAP2 (112913862): antigen peptide transporter 2 isoform X1 [K05654; EC 7.4.2.14]
TAPBP (112913885): tapasin [K08058]
PDIA3 (112920006): protein disulfide-isomerase A3 [K08056; EC 5.3.4.1]
CALR (112908141): calreticulin [K08057]
112913580: DLA class I histocompatibility antigen, A9/A9 alpha chain-like [K06751]
112913584: DLA class I histocompatibility antigen, A9/A9 alpha chain-like [K06751]
112913586: DLA class I histocompatibility antigen, A9/A9 alpha chain-like isoform X1 [K06751]
112912180: HLA class I histocompatibility antigen, A-11 alpha chain-like isoform X1 [K06751]
112913727: DLA class I histocompatibility antigen, A9/A9 alpha chain [K06751]
B2M (112920024): beta-2-microglobulin [K08055]
112914136: LOW QUALITY PROTEIN: RLA class II histocompatibility antigen, DP alpha-1 chain-like [K06752]
112914199: HLA class II histocompatibility antigen, DO alpha chain [K06752]
112913647: HLA class II histocompatibility antigen, DR alpha chain [K06752]
112913648: DLA class II histocompatibility antigen, DR-1 beta chain [K06752]
112913861: SLA class II histocompatibility antigen, DQ haplotype C beta chain-like [K06752]
112913864: HLA class II histocompatibility antigen, DO beta chain-like [K06752]
112913867: HLA class II histocompatibility antigen, DM beta chain [K06752]
112913868: HLA class II histocompatibility antigen, DM alpha chain isoform X1 [K06752]
112912663: HLA class II histocompatibility antigen, DQ alpha 2 chain-like [K06752]
112912664: SLA class II histocompatibility antigen, DQ haplotype C beta chain-like [K06752]
CD74 (112927272): HLA class II histocompatibility antigen gamma chain isoform X1 [K06505]
PIK3CD (112924665): phosphatidylinositol 4,5-bisphosphate 3-kinase catalytic subunit delta isoform [K00922; EC 2.7.1.153]
PIK3CA (112926217): phosphatidylinositol 4,5-bisphosphate 3-kinase catalytic subunit alpha isoform [K00922; EC 2.7.1.153]
PIK3CB (112934961): phosphatidylinositol 4,5-bisphosphate 3-kinase catalytic subunit beta isoform [K00922; EC 2.7.1.153]
PIK3R3 (112914774): phosphatidylinositol 3-kinase regulatory subunit gamma isoform X1 [K02649]
PIK3R2 (112913170): phosphatidylinositol 3-kinase regulatory subunit beta [K02649]
PIK3R1 (112935820): phosphatidylinositol 3-kinase regulatory subunit alpha isoform X1 [K02649]
AKT2 (112928376): RAC-beta serine/threonine-protein kinase [K04456; EC 2.7.11.1]
AKT1 (112930303): RAC-alpha serine/threonine-protein kinase isoform X1 [K04456; EC 2.7.11.1]
AKT3 (112923528): RAC-gamma serine/threonine-protein kinase isoform X1 [K04456; EC 2.7.11.1]
TSC1 (112928006): hamartin isoform X1 [K07206]
TSC2 (112909041): tuberin isoform X1 [K07207]
RHEB (112916202): GTP-binding protein Rheb [K07208]
MTOR (112929738): serine/threonine-protein kinase mTOR [K07203; EC 2.7.11.1]
EIF4EBP1 (112916127): eukaryotic translation initiation factor 4E-binding protein 1 [K07205]
SRPK1 (112913929): SRSF protein kinase 1 [K15409; EC 2.7.11.1]
SRSF1 (112917914): serine/arginine-rich splicing factor 1 [K12890]
SRSF2 (112920664): serine/arginine-rich splicing factor 2 [K12891]
SRSF3 (112913941): serine/arginine-rich splicing factor 3 [K12892]
SRSF5 (112927217): serine/arginine-rich splicing factor 5 isoform X1 [K12893]
SRSF4 (112931642): serine/arginine-rich splicing factor 4 [K12893]
SRSF6 (112920096): serine/arginine-rich splicing factor 6 [K12893]
SRSF7 (112935274): serine/arginine-rich splicing factor 7 isoform X1 [K12896]
SRSF9 (112932898): serine/arginine-rich splicing factor 9 [K21123]
NXF1 (112924352): nuclear RNA export factor 1 [K14284]
NXF3 (112912524): nuclear RNA export factor 3 [K14284]
112925667: nuclear RNA export factor 2-like [K14284]
112925669: nuclear RNA export factor 2-like [K14284]
112925705: LOW QUALITY PROTEIN: nuclear RNA export factor 2-like [K14284]
ALYREF (112920580): THO complex subunit 4 [K12881]
FASLG (112921762): tumor necrosis factor ligand superfamily member 6 [K04389]
FAS (112931965): tumor necrosis factor receptor superfamily member 6 [K04390]
TNFRSF1A (112917515): tumor necrosis factor receptor superfamily member 1A [K03158]
TRADD (112929410): tumor necrosis factor receptor type 1-associated DEATH domain protein isoform X1 [K03171]
FADD (112924009): FAS-associated death domain protein [K02373]
CASP8 (112922873): caspase-8 [K04398; EC 3.4.22.61]
BID (112917438): BH3-interacting domain death agonist isoform X1 [K04726]
BAX (112931372): apoptosis regulator BAX isoform X1 [K02159]
BAK1 (112913897): bcl-2 homologous antagonist/killer isoform X1 [K14021]
BAD (112924315): bcl2-associated agonist of cell death [K02158]
BCL2 (112919203): apoptosis regulator Bcl-2 [K02161]
BCL2L1 (112909902): bcl-2-like protein 1 [K04570]
112916549: LOW QUALITY PROTEIN: cytochrome c, testis-specific-like [K08738]
CYCS (112915706): cytochrome c [K08738]
APAF1 (112930669): apoptotic protease-activating factor 1 isoform X1 [K02084]
CASP9 (112929772): caspase-9 isoform X1 [K04399; EC 3.4.22.62]
CASP3 (112934766): caspase-3 isoform X1 [K02187; EC 3.4.22.56]

[Compounds on the reference map, across all species]
Phosphatidylinositol-3,4,5-trisphosphate; Cyclic GMP-AMP; 2-5A

[Related pathways]
Spliceosome; Proteasome; p53 signaling pathway; PI3K-Akt signaling pathway; Apoptosis; Complement and coagulation cascades; Antigen processing and presentation; Toll-like receptor signaling pathway; RIG-I-like receptor signaling pathway; JAK-STAT signaling pathway
